Organism: Pedobacter yonginensis. Proteins placed by automatic annotation (unreviewed entries).

Sub-pathway: glycine from L-threonine
Step 2 of 2: glycine C-acetyltransferase (EC 2.3.1.29). Genes: kbl (DHW03_12120, A0A317EIU3)
  glycine + acetyl-CoA = (2S)-2-amino-3-oxobutanoate + CoA [RHEA:20736]

Pathway: L-threonine degradation via oxydo-reductase pathway (amino-acid degradation) in Pedobacter yonginensis.
